Protein homeostasis > ubiquitin-proteasome system > ubiquitin-fold protein conjugation > Cullin-based ubiquitylation complexes
Arabidopsis thaliana, MapMan bin assignment (PLAZA 5.0)

Identifier: 19.2.2.8
Parent bin: Protein homeostasis > ubiquitin-proteasome system > ubiquitin-fold protein conjugation
Child terms with annotated genes: Protein homeostasis > ubiquitin-proteasome system > ubiquitin-fold protein conjugation > Cullin-based ubiquitylation complexes > SKP1-CUL1-FBX (SCF) E3 ubiquitin ligase complexes (90); Protein homeostasis > ubiquitin-proteasome system > ubiquitin-fold protein conjugation > Cullin-based ubiquitylation complexes > CUL3-BTB E3 ubiquitin ligase complexes (35); Protein homeostasis > ubiquitin-proteasome system > ubiquitin-fold protein conjugation > Cullin-based ubiquitylation complexes > CUL4-DDB1 E3 ubiquitin ligase complexes (14)

Protein homeostasis > ubiquitin-proteasome system > ubiquitin-fold protein conjugation > Cullin-based ubiquitylation complexes > SKP1-CUL1-FBX (SCF) E3 ubiquitin ligase complexes (90):
AT1G10780 AT1G13570 AT1G23770 AT1G23780 AT1G30200 AT1G33530 AT1G43140 AT1G49360 AT1G51550 AT1G55590 AT1G57790 AT1G67190 AT1G70360 AT2G17020 AT2G26850 AT2G32560 AT2G41170 AT2G44735 AT3G06240 AT3G16210 AT3G18720 AT3G23880 AT3G42830 AT3G56470 AT4G00893
AT4G10660 AT4G10695 AT4G12370 AT4G12382 AT4G18380 AT4G30640 AT5G01720 AT5G15710 AT5G27920 AT5G39250 AT5G42190 AT5G45360 AT5G46170 AT5G49610 AT5G52880 AT5G63520 AT5G67140 AUF1 AUF2 CAND1 CUL1 CUL2 EDL1 EDL2 EDL3
FBL17 FBP7 FBS1 FBS2 FBS3 FBS4 FBW2 HWS MEO RBX1 SK10 SK11 SK12 SK13 SK14 SK15 SK16 SK18 SK19 SK20 SK21 SK3 SK4 SK5 SK6
SK7 SK8 SK9 SKIP1 SKIP16 SKIP2 SKIP4 SKIP5 SKP1 SKP2A SKP2B UFO VFB1 VFB2 VFB3

Protein homeostasis > ubiquitin-proteasome system > ubiquitin-fold protein conjugation > Cullin-based ubiquitylation complexes > CUL3-BTB E3 ubiquitin ligase complexes (35):
- AT1G01640 (BTB/POZ domain-containing protein)
- AT1G03010 (Phototropic-responsive NPH3 family protein)
- AT1G21780 (BTB/POZ domain-containing protein)
- AT1G50280 (Phototropic-responsive NPH3 family protein)
- AT1G55760 (BTB/POZ domain-containing protein)
- AT2G36370 (ubiquitin-protein ligase)
- AT2G40450 (BTB/POZ domain-containing protein)
- AT3G19850 (Phototropic-responsive NPH3 family protein)
- AT3G49970 (Phototropic-responsive NPH3 family protein)
- AT3G56230 (BTB/POZ domain-containing protein)
- AT4G04090 (BTB/POZ domain-containing protein)
- AT4G08455 (BTB/POZ domain-containing protein)
- AT5G48510 (BTB/POZ domain-containing protein)
- AT5G48800 (Phototropic-responsive NPH3 family protein)
- AT5G67385 (Phototropic-responsive NPH3 family protein)
- BPM1 (BTB-POZ and MATH domain 1)
- BPM2 (BTB-POZ and MATH domain 2)
- BPM3 (BTB/POZ/MATH-domains containing protein)
- BPM4 (BTB-POZ and MATH domain 4)
- BPM5 (BTB-POZ and MATH domain 5)
- BPM6 (BTB-POZ and MATH domain 6)
- BT1 (BTB and TAZ domain protein 1)
- BT2 (BTB and TAZ domain protein 2)
- BT3 (BTB and TAZ domain protein 3)
- BT4 (BTB and TAZ domain protein 4)
- BT5 (BTB and TAZ domain protein 5)
- CUL3 (cullin 3)
- CUL3B (cullin 3B)
- ENP (Phototropic-responsive NPH3 family protein)
- LRB1 (BTB/POZ/Kelch-associated protein)
- LRB3 (BTB/POZ/Kelch-associated protein)
- NPY2 (Phototropic-responsive NPH3 family protein)
- NPY3 (Phototropic-responsive NPH3 family protein)
- NPY5 (Phototropic-responsive NPH3 family protein)
- POB1 (POZ/BTB containin G-protein 1)

Protein homeostasis > ubiquitin-proteasome system > ubiquitin-fold protein conjugation > Cullin-based ubiquitylation complexes > CUL4-DDB1 E3 ubiquitin ligase complexes (14):
- AT2G20330 (Transducin/WD40 repeat-like superfamily protein)
- DDB1B (damaged DNA binding protein 1B)
- FUS9 (Ubiquitin-conjugating enzyme family protein)
- SPA4 (SPA1-related 4)
- SPA1 (SPA (suppressor of phyA-105) protein family)
- DDB1A (damaged DNA binding protein 1A)
- DET1 (light-mediated development protein 1 / deetiolated1 (DET1))
- COP1 (Transducin/WD40 repeat-like superfamily protein)
- SPA2 (SPA1-related 2)
- ASG2 (transducin family protein / WD-40 repeat family protein)
- AT4G35140 (Transducin/WD40 repeat-like superfamily protein)
- CUL4 (cullin4)
- AT4G38480 (Transducin/WD40 repeat-like superfamily protein)
- AT3G45620 (Transducin/WD40 repeat-like superfamily protein)
